Organism: Mycobacterium ulcerans Agy99. Proteins placed by automatic annotation (unreviewed entries).

Member: dTDP-4-dehydrorhamnose 3,5-epimerase (EC 5.1.3.13). Genes: rmlC (MUL_0839, A0PMA8)
  dTDP-4-dehydro-6-deoxy-alpha-D-glucose = dTDP-4-dehydro-beta-L-rhamnose [RHEA:16969]
Other members. Genes: rmlD (MUL_2612, A0PRH4)

Pathway: dTDP-L-rhamnose biosynthesis (carbohydrate biosynthesis) in Mycobacterium ulcerans Agy99.
